Pathway: Chloroalkane and chloroalkene degradation - Vibrio paracholerae
KEGG pathway vpl00625
Organism: Vibrio paracholerae (Prokaryotes > Bacteria > other Gammaproteobacteria > Vibrio)
Projected from a reference pathway through KEGG orthologs, so not all of it need apply to this organism.
Class: Metabolism > Xenobiotics biodegradation and metabolism

[Reactions]
  trans-3-Chloro-2-propene-1-ol => trans-3-Chloroallyl aldehyde. trans-3-Chloro-2-propene-1-ol + NAD+ <=> trans-3-Chloroallyl aldehyde + NADH + H+ (R05233, EC 1.1.1.1). Catalysed by acetaldehyde dehydrogenase / alcohol dehydrogenase: adhE (SA104470976_00781).
  cis-3-Chloro-2-propene-1-ol => cis-3-Chloroallyl aldehyde. cis-3-Chloro-2-propene-1-ol + NAD+ <=> cis-3-Chloroallyl aldehyde + NADH + H+ (R05234, EC 1.1.1.1). Catalysed by acetaldehyde dehydrogenase / alcohol dehydrogenase: adhE.
